One subsystem of Gut microbiome atlas model msp_0433, a genome-scale metabolic model of unclassified Lachnospiraceae (metagenomic species pangenome msp_0433): 6 reactions.
The model file names no subsystems; reactions are grouped by the subsystem or pathway that their identifiers have in BiGG, VMH, KEGG or MetaCyc, so a group may be only a fragment of its pathway.

1. Selenomethionine methanethiol-lyase (deaminating), EC 4.4.1.11
   H2O + Selenomethionine <-> NH3 + 2-Oxobutyrate + Methaneselenol  (cytosol)

2. ATP:sulfate adenylyltransferase, EC 2.7.7.4
   ATP + Selenate <-> PPi + Adenylylselenate  (cytosol)

3. O-Succinyl-L-homoserine succinate-lyase (adding cysteine), EC 2.5.1.48
   Selenocysteine + O-Succinylhomoserine <-> Succinate + H+ + Selenocystathionine  (cytosol)

4. Selenocystathionine L-homocysteine-lyase (deaminating), EC 4.4.1.8
   H2O + Selenocystathionine -> NH3 + Pyruvate + Selenohomocysteine  (cytosol)

5. O-Phosphorylhomoserine succinate-lyase (adding cysteine), EC 2.5.1.48
   Selenocysteine + O-Phosphorylhomoserine <-> Phosphate + H+ + Selenocystathionine  (cytosol)

6. Hydrogen selenide:NADP+ oxidoreductase, EC 1.8.1.-
   3 NADPH + 3 H+ + Selenite -> 3 H2O + 3 NADP + Selenide  (cytosol)

Subsystem: Selenocompound metabolism